MapMan bin: Chromatin organisation > chromatin structure > structure modulation > regulatory factor (DEK)
Species: Zostera marina
Database: MapMan bin assignment (PLAZA 5.0)
Identifier: 12.1.4.1
Parent bin: Chromatin organisation > chromatin structure > structure modulation

Genes assigned to this bin (3):
- Zosma02g03780
- Zosma03g29780
- Zosma05g09610
